Malonyl-CoA biosynthesis in Mycena chlorophos

Class: Lipid metabolism. Proteins placed by automatic annotation (unreviewed entries).

Sub-pathway: malonyl-CoA from acetyl-CoA
Step 1 of 1: biotin carboxylase (EC 6.3.4.14); acetyl-CoA carboxylase (EC 6.4.1.2). Genes: HMN09_00708100 (A0A8H6WDN2)
  N(6)-biotinyl-L-lysyl-[protein] + hydrogencarbonate + ATP = N(6)-carboxybiotinyl-L-lysyl-[protein] + ADP + phosphate + H(+) [RHEA:13501]
  hydrogencarbonate + acetyl-CoA + ATP = malonyl-CoA + ADP + phosphate + H(+) [RHEA:11308]
